# Cell cycle organisation > germline development > embryogenesis > E3 ubiquitin protein ligase (RHF)

Organism: Quercus lobata
Source: MapMan bin assignment (PLAZA 5.0)

Genes assigned to this bin (3):
- RHF1A (RING-H2 group F1A)
- RHF2A (RING-H2 group F2A)
- QL07p026688

Identifier: 13.7.4.4
Parent bin: Cell cycle organisation > germline development > embryogenesis
